# Protein modification > cysteine disulfide formation > mitochondrion > sulfhydryl oxidase (ERV1)

Organism: Triticum aestivum
Source: MapMan bin assignment (PLAZA 5.0)

Genes assigned to this bin (3):
- LOC123085009 (FAD-linked sulfhydryl oxidase ERV1)
- LOC123093056 (FAD-linked sulfhydryl oxidase ERV1)
- LOC123098338 (FAD-linked sulfhydryl oxidase ERV1)

Identifier: 18.12.3.1
Parent bin: Protein modification > cysteine disulfide formation > mitochondrion
